A KEGG organism pathway
Organism: Streptococcus pseudoporcinus (Prokaryotes > Bacteria > Bacilli > Streptococcus)
Projected from a reference pathway through KEGG orthologs, so not all of it need apply to this organism.

Reactions
L-Methionine => S-Adenosyl-L-methionine. Orthophosphate + Diphosphate + S-Adenosyl-L-methionine <=> ATP + L-Methionine + H2O (R00177, EC 2.5.1.6). Catalysed by S-adenosylmethionine synthetase: metK2 (NCTC13786_00132), metK (NCTC13786_00632).
3-Dehydroshikimate => 3,5-Dehydroshikimate. 3-Dehydroshikimate + NADP+ <=> 3,5-Dehydroshikimate + NADPH + H+ (R12885, EC 1.1.1.25). Catalysed by shikimate dehydrogenase: aroE_1 (NCTC13786_00128).

This pathway is Biosynthesis of various plant secondary metabolites - Streptococcus pseudoporcinus.
KEGG pathway spsu00999
Class: Metabolism > Biosynthesis of other secondary metabolites
